Organism: Brenthis ino. Proteins placed by automatic annotation (unreviewed entries).

Member. Genes: BINO364_LOCUS886 (A0A8J9U4I1)
  ATP + H2O = ADP + phosphate + H(+) [RHEA:13065]
Member: cyclic pyranopterin monophosphate synthase (EC 4.6.1.17); GTP 3',8-cyclase (EC 4.1.99.22). Genes: BINO364_LOCUS6038 (A0A8J9V484)
  (8S)-3',8-cyclo-7,8-dihydroguanosine 5'-triphosphate = cyclic pyranopterin phosphate + diphosphate [RHEA:49580]
  GTP + AH2 + S-adenosyl-L-methionine = (8S)-3',8-cyclo-7,8-dihydroguanosine 5'-triphosphate + 5'-deoxyadenosine + L-methionine + A + H(+) [RHEA:49576]
Other members. Genes: BINO364_LOCUS13813 (A0A8J9V1J7)

Pathway: molybdopterin biosynthesis (cofactor biosynthesis) in Brenthis ino.
